Organism: Hordeum vulgare
Source: MapMan bin assignment (PLAZA 5.0)

Genes assigned to this bin (1):
- Horvu_MOREX_5H01G068800

MapMan bin: DNA damage response > nonhomologous end-joining (NHEJ) repair > Ku70-Ku80 helicase complex > component KU70
Identifier: 14.4.1.1
Parent bin: DNA damage response > nonhomologous end-joining (NHEJ) repair > Ku70-Ku80 helicase complex
